Hexose metabolism in Jatropha curcas

Class: Carbohydrate metabolism. Proteins placed by automatic annotation (unreviewed entries).

Member: aldose 1-epimerase (EC 5.1.3.3). Genes: JCGZ_22712 (A0A067JQ20), JCGZ_11603 (A0A067K559), JCGZ_13447 (A0A067KAK7), JCGZ_09740 (A0A067LAJ3), JCGZ_09737 (A0A067LE09)
  alpha-D-glucose = beta-D-glucose [RHEA:10264]
Member: hexokinase (EC 2.7.1.1). Genes: JCGZ_07372 (A0A067KC63)
  a D-hexose + ATP = a D-hexose 6-phosphate + ADP + H(+) [RHEA:22740]
  D-fructose + ATP = D-fructose 6-phosphate + ADP + H(+) [RHEA:16125]
Other members. Genes: JCGZ_25959 (A0A067JH44), JCGZ_08221 (A0A067KXC9), JCGZ_24853 (A0A067L9S0)
